Succinyl-CoA degradation in Ursus maritimus

Class: Ketone metabolism. Proteins placed by automatic annotation (unreviewed entries).

Sub-pathway: acetoacetyl-CoA from succinyl-CoA
Step 1 of 1: 3-oxoacid CoA-transferase (EC 2.8.3.5). Genes: OXCT1 (A0A384C7M5)
  a 3-oxo acid + succinyl-CoA = a 3-oxoacyl-CoA + succinate [RHEA:24564]
  acetoacetate + succinyl-CoA = acetoacetyl-CoA + succinate [RHEA:25480]
